Pathway: Inositol phosphate metabolism - Halopseudomonas pelagia
KEGG pathway hpeg00562
Organism: Halopseudomonas pelagia (Prokaryotes > Bacteria > other Gammaproteobacteria > Halopseudomonas)
The steps and any description are KEGG's general ones. This genome's genes are matched to them by orthology.
Class: Metabolism > Carbohydrate metabolism

Reactions
  1D-myo-Inositol 3-phosphate => myo-Inositol. 1D-myo-Inositol 3-phosphate + H2O <=> myo-Inositol + Orthophosphate (R01187, EC 3.1.3.25). Catalysed by myo-inositol-1(or 4)-monophosphatase: EAO82_18430.
  Inositol 1-phosphate => myo-Inositol. Inositol 1-phosphate + H2O <=> myo-Inositol + Orthophosphate (R01185, EC 3.1.3.25). Catalysed by myo-inositol-1(or 4)-monophosphatase: EAO82_18430.
  3-Oxopropanoate => Acetyl-CoA. 3-Oxopropanoate + CoA + NAD+ <=> Acetyl-CoA + CO2 + NADH + H+ (R00705, EC 1.2.1.18, 1.2.1.27). Catalysed by malonate-semialdehyde dehydrogenase (acetylating) / methylmalonate-semialdehyde dehydrogenase: mmsA (EAO82_00120).
  3-Oxopropanoate => Acetyl-CoA. 3-Oxopropanoate + CoA + NADP+ <=> Acetyl-CoA + CO2 + NADPH + H+ (R00706, EC 1.2.1.18). Catalysed by malonate-semialdehyde dehydrogenase (acetylating) / methylmalonate-semialdehyde dehydrogenase: mmsA.
  Glycerone phosphate => D-Glyceraldehyde 3-phosphate. D-Glyceraldehyde 3-phosphate <=> Glycerone phosphate (R01015, EC 5.3.1.1). Catalysed by triosephosphate isomerase (TIM): EAO82_04465.
  myo-Inositol 4-phosphate => myo-Inositol. myo-Inositol 4-phosphate + H2O <=> myo-Inositol + Orthophosphate (R01186, EC 3.1.3.25). Catalysed by myo-inositol-1(or 4)-monophosphatase: EAO82_18430.
  Phytic acid => D-myo-Inositol 1,2,4,5,6-pentakisphosphate. Phytic acid + H2O <=> D-myo-Inositol 1,2,4,5,6-pentakisphosphate + Orthophosphate (R03371, EC 3.1.3.8). Catalysed by 3-phytase: EAO82_13070.
